MapMan bin: Vesicle trafficking > endocytic trafficking > ESCRT-mediated sorting > ESCRT-I complex > component VPS28
Species: Coffea canephora
Database: MapMan bin assignment (PLAZA 5.0)
Identifier: 22.4.1.1.2
Parent bin: Vesicle trafficking > endocytic trafficking > ESCRT-mediated sorting > ESCRT-I complex

Genes assigned to this bin (1):
- Cc02_g11530
